Organism: Christiangramia flava JLT2011. Proteins placed by automatic annotation (unreviewed entries).

Member: glutathione gamma-glutamate hydrolase (EC 3.4.19.13); gamma-glutamyltransferase (EC 2.3.2.2). Genes: GRFL_0047 (A0A1L7HZK1)
  an S-substituted glutathione + H2O = an S-substituted L-cysteinylglycine + L-glutamate [RHEA:59468]
  glutathione + H2O = L-cysteinylglycine + L-glutamate [RHEA:28807]
  an N-terminal (5-L-glutamyl)-[peptide] + an alpha-amino acid = 5-L-glutamyl amino acid + an N-terminal L-alpha-aminoacyl-[peptide] [RHEA:23904]

Pathway: glutathione metabolism (sulfur metabolism) in Christiangramia flava JLT2011.
